Protein lipoylation via endogenous pathway in Acer yangbiense

Class: Protein modification. Proteins placed by automatic annotation (unreviewed entries).

Sub-pathway: protein N(6)-(lipoyl)lysine from octanoyl-[acyl-carrier-protein]
Step 2 of 2: lipoyl synthase (EC 2.8.1.8). Genes: LIP1 (EZV62_020477, A0A5C7HE77), LIP1P (EZV62_018752, A0A5C7HKU4)
  [[Fe-S] cluster scaffold protein carrying a second [4Fe-4S](2+) cluster] + N(6)-octanoyl-L-lysyl-[protein] + 2 oxidized [2Fe-2S]-[ferredoxin] + 2 S-adenosyl-L-methionine + 4 H(+) = [[Fe-S] cluster scaffold protein] + N(6)-[(R)-dihydrolipoyl]-L-lysyl-[protein] + 4 Fe(3+) + 2 hydrogen sulfide + 2 5'-deoxyadenosine + 2 L-methionine + 2 reduced [2Fe-2S]-[ferredoxin] [RHEA:16585]

Not placed at a step:
Other members. Genes: EZV62_001751 (A0A5C7IX97)
